Pathway: Fatty acid biosynthesis - Trichosurus vulpecula (common brushtail)
KEGG pathway tvp00061
Organism: Trichosurus vulpecula (common brushtail) (Eukaryotes > Animals > Mammals > other Metatheria)
Projected from a reference pathway through KEGG orthologs, so not all of it need apply to this organism.
Class: Metabolism > Lipid metabolism

Fatty acid biosynthesis, elongation (module M00083, complete in this genome):
Step 1: Acetyl-[acyl-carrier protein] + Malonyl-[acyl-carrier protein] => Acetoacetyl-[acp]. Acetyl-[acyl-carrier protein] + Malonyl-[acyl-carrier protein] <=> Acetoacetyl-[acp] + CO2 + Acyl-carrier protein (R04355, EC 2.3.1.179, 2.3.1.85). Catalysed by fatty acid synthase, animal type: FASN (118846002); 3-oxoacyl-[acyl-carrier-protein] synthase II: OXSM (118849682).
Step 2: Acetoacetyl-[acp] <=> (3R)-3-Hydroxybutanoyl-[acyl-carrier protein]. (3R)-3-Hydroxybutanoyl-[acyl-carrier protein] + NADP+ <=> Acetoacetyl-[acp] + NADPH + H+ (R04533, EC 2.3.1.85, 1.1.1.-). Catalysed by fatty acid synthase, animal type: FASN; carbonyl reductase 4 / 3-oxoacyl-[acyl-carrier protein] reductase beta subunit: CBR4 (118854489).
Step 3: (3R)-3-Hydroxybutanoyl-[acyl-carrier protein] <=> But-2-enoyl-[acyl-carrier protein]. (3R)-3-Hydroxybutanoyl-[acyl-carrier protein] <=> But-2-enoyl-[acyl-carrier protein] + H2O (R04428, EC 2.3.1.85, 4.2.1.-). Catalysed by fatty acid synthase, animal type: FASN; 3-hydroxyacyl-thioester dehydratase, animal type: HTD2 (118831621).
Step 4: But-2-enoyl-[acyl-carrier protein] <=> Butyryl-[acp]. Butyryl-[acp] + NADP+ <=> But-2-enoyl-[acyl-carrier protein] + NADPH + H+ (R04430, EC 2.3.1.85, 1.3.1.-). Catalysed by fatty acid synthase, animal type: FASN; mitochondrial enoyl-[acyl-carrier protein] reductase / trans-2-enoyl-CoA reductase: MECR (118837683).
Step 5: Butyryl-[acp] + Malonyl-[acyl-carrier protein] => 3-Oxohexanoyl-[acp]. Butyryl-[acp] + Malonyl-[acyl-carrier protein] <=> 3-Oxohexanoyl-[acp] + CO2 + Acyl-carrier protein (R04952, EC 2.3.1.179, 2.3.1.85). Catalysed by fatty acid synthase, animal type: FASN; 3-oxoacyl-[acyl-carrier-protein] synthase II: OXSM.
Step 6: 3-Oxohexanoyl-[acp] <=> (3R)-3-Hydroxyhexanoyl-[acyl-carrier protein]. (3R)-3-Hydroxyhexanoyl-[acyl-carrier protein] + NADP+ <=> 3-Oxohexanoyl-[acp] + NADPH + H+ (R04953, EC 2.3.1.85, 1.1.1.-). Catalysed by fatty acid synthase, animal type: FASN; carbonyl reductase 4 / 3-oxoacyl-[acyl-carrier protein] reductase beta subunit: CBR4.
Step 7: (3R)-3-Hydroxyhexanoyl-[acyl-carrier protein] <=> trans-Hex-2-enoyl-[acp]. (3R)-3-Hydroxyhexanoyl-[acyl-carrier protein] <=> trans-Hex-2-enoyl-[acp] + H2O (R04954, EC 2.3.1.85, 4.2.1.-). Catalysed by fatty acid synthase, animal type: FASN; 3-hydroxyacyl-thioester dehydratase, animal type: HTD2.
Step 8: trans-Hex-2-enoyl-[acp] <=> Hexanoyl-[acp]. Hexanoyl-[acp] + NADP+ <=> trans-Hex-2-enoyl-[acp] + NADPH + H+ (R04956, EC 2.3.1.85, 1.3.1.-). Catalysed by fatty acid synthase, animal type: FASN; mitochondrial enoyl-[acyl-carrier protein] reductase / trans-2-enoyl-CoA reductase: MECR.
Step 9: Hexanoyl-[acp] + Malonyl-[acyl-carrier protein] => 3-Oxooctanoyl-[acp]. Hexanoyl-[acp] + Malonyl-[acyl-carrier protein] <=> 3-Oxooctanoyl-[acp] + CO2 + Acyl-carrier protein (R04957, EC 2.3.1.179, 2.3.1.85). Catalysed by fatty acid synthase, animal type: FASN; 3-oxoacyl-[acyl-carrier-protein] synthase II: OXSM.
Step 10: 3-Oxooctanoyl-[acp] <=> (3R)-3-Hydroxyoctanoyl-[acyl-carrier protein]. (3R)-3-Hydroxyoctanoyl-[acyl-carrier protein] + NADP+ <=> 3-Oxooctanoyl-[acp] + NADPH + H+ (R04536, EC 2.3.1.85, 1.1.1.-). Catalysed by fatty acid synthase, animal type: FASN; carbonyl reductase 4 / 3-oxoacyl-[acyl-carrier protein] reductase beta subunit: CBR4.
Step 11: (3R)-3-Hydroxyoctanoyl-[acyl-carrier protein] <=> trans-Oct-2-enoyl-[acp]. (3R)-3-Hydroxyoctanoyl-[acyl-carrier protein] <=> trans-Oct-2-enoyl-[acp] + H2O (R04537, EC 2.3.1.85, 4.2.1.-). Catalysed by fatty acid synthase, animal type: FASN; 3-hydroxyacyl-thioester dehydratase, animal type: HTD2.
Step 12: trans-Oct-2-enoyl-[acp] <=> Octanoyl-[acp]. Octanoyl-[acp] + NADP+ <=> trans-Oct-2-enoyl-[acp] + NADPH + H+ (R04959, EC 2.3.1.85, 1.3.1.-). Catalysed by fatty acid synthase, animal type: FASN; mitochondrial enoyl-[acyl-carrier protein] reductase / trans-2-enoyl-CoA reductase: MECR.
Step 13: Octanoyl-[acp] + Malonyl-[acyl-carrier protein] => 3-Oxodecanoyl-[acp]. Octanoyl-[acp] + Malonyl-[acyl-carrier protein] <=> 3-Oxodecanoyl-[acp] + CO2 + Acyl-carrier protein (R04960, EC 2.3.1.179, 2.3.1.85). Catalysed by fatty acid synthase, animal type: FASN; 3-oxoacyl-[acyl-carrier-protein] synthase II: OXSM.
Step 14: 3-Oxodecanoyl-[acp] <=> (3R)-3-Hydroxydecanoyl-[acyl-carrier protein]. (3R)-3-Hydroxydecanoyl-[acyl-carrier protein] + NADP+ <=> 3-Oxodecanoyl-[acp] + NADPH (R04534, EC 2.3.1.85, 1.1.1.-). Catalysed by fatty acid synthase, animal type: FASN; carbonyl reductase 4 / 3-oxoacyl-[acyl-carrier protein] reductase beta subunit: CBR4.
Step 15: (3R)-3-Hydroxydecanoyl-[acyl-carrier protein] <=> trans-Dec-2-enoyl-[acp]. (3R)-3-Hydroxydecanoyl-[acyl-carrier protein] <=> trans-Dec-2-enoyl-[acp] + H2O (R04535, EC 2.3.1.85, 4.2.1.-). Catalysed by fatty acid synthase, animal type: FASN; 3-hydroxyacyl-thioester dehydratase, animal type: HTD2.
Step 16: trans-Dec-2-enoyl-[acp] <=> Decanoyl-[acp]. Decanoyl-[acp] + NADP+ <=> trans-Dec-2-enoyl-[acp] + NADPH + H+ (R04962, EC 2.3.1.85, 1.3.1.-). Catalysed by fatty acid synthase, animal type: FASN; mitochondrial enoyl-[acyl-carrier protein] reductase / trans-2-enoyl-CoA reductase: MECR.
Step 17: Decanoyl-[acp] + Malonyl-[acyl-carrier protein] => 3-Oxododecanoyl-[acp]. Decanoyl-[acp] + Malonyl-[acyl-carrier protein] <=> 3-Oxododecanoyl-[acp] + CO2 + Acyl-carrier protein (R04963, EC 2.3.1.179, 2.3.1.85). Catalysed by fatty acid synthase, animal type: FASN; 3-oxoacyl-[acyl-carrier-protein] synthase II: OXSM.
Step 18: 3-Oxododecanoyl-[acp] <=> (3R)-3-Hydroxydodecanoyl-[acyl-carrier protein]. (3R)-3-Hydroxydodecanoyl-[acyl-carrier protein] + NADP+ <=> 3-Oxododecanoyl-[acp] + NADPH + H+ (R04964, EC 2.3.1.85, 1.1.1.-). Catalysed by fatty acid synthase, animal type: FASN; carbonyl reductase 4 / 3-oxoacyl-[acyl-carrier protein] reductase beta subunit: CBR4.
Step 19: (3R)-3-Hydroxydodecanoyl-[acyl-carrier protein] <=> trans-Dodec-2-enoyl-[acp]. (3R)-3-Hydroxydodecanoyl-[acyl-carrier protein] <=> trans-Dodec-2-enoyl-[acp] + H2O (R04965, EC 2.3.1.85, 4.2.1.-). Catalysed by fatty acid synthase, animal type: FASN; 3-hydroxyacyl-thioester dehydratase, animal type: HTD2.
Step 20: trans-Dodec-2-enoyl-[acp] <=> Dodecanoyl-[acyl-carrier protein]. Dodecanoyl-[acyl-carrier protein] + NADP+ <=> trans-Dodec-2-enoyl-[acp] + NADPH + H+ (R04725, EC 2.3.1.85, 1.3.1.-). Catalysed by fatty acid synthase, animal type: FASN; mitochondrial enoyl-[acyl-carrier protein] reductase / trans-2-enoyl-CoA reductase: MECR.
Step 21: Dodecanoyl-[acyl-carrier protein] + Malonyl-[acyl-carrier protein] => 3-Oxotetradecanoyl-[acp]. Dodecanoyl-[acyl-carrier protein] + Malonyl-[acyl-carrier protein] <=> 3-Oxotetradecanoyl-[acp] + CO2 + Acyl-carrier protein (R04726, EC 2.3.1.179, 2.3.1.85). Catalysed by fatty acid synthase, animal type: FASN; 3-oxoacyl-[acyl-carrier-protein] synthase II: OXSM.
Step 22: 3-Oxotetradecanoyl-[acp] <=> (3R)-3-Hydroxytetradecanoyl-[acyl-carrier protein]. (3R)-3-Hydroxytetradecanoyl-[acyl-carrier protein] + NADP+ <=> 3-Oxotetradecanoyl-[acp] + NADPH + H+ (R04566, EC 2.3.1.85, 1.1.1.-). Catalysed by fatty acid synthase, animal type: FASN; carbonyl reductase 4 / 3-oxoacyl-[acyl-carrier protein] reductase beta subunit: CBR4.
Step 23: (3R)-3-Hydroxytetradecanoyl-[acyl-carrier protein] <=> trans-Tetradec-2-enoyl-[acp]. (3R)-3-Hydroxytetradecanoyl-[acyl-carrier protein] <=> trans-Tetradec-2-enoyl-[acp] + H2O (R04568, EC 2.3.1.85, 4.2.1.-). Catalysed by fatty acid synthase, animal type: FASN; 3-hydroxyacyl-thioester dehydratase, animal type: HTD2.
Step 24: trans-Tetradec-2-enoyl-[acp] <=> Tetradecanoyl-[acp]. Tetradecanoyl-[acp] + NADP+ <=> trans-Tetradec-2-enoyl-[acp] + NADPH + H+ (R04967, EC 2.3.1.85, 1.3.1.-). Catalysed by fatty acid synthase, animal type: FASN; mitochondrial enoyl-[acyl-carrier protein] reductase / trans-2-enoyl-CoA reductase: MECR.
Step 25: Tetradecanoyl-[acp] + Malonyl-[acyl-carrier protein] => 3-Oxohexadecanoyl-[acp]. Tetradecanoyl-[acp] + Malonyl-[acyl-carrier protein] <=> 3-Oxohexadecanoyl-[acp] + CO2 + Acyl-carrier protein (R04968, EC 2.3.1.179, 2.3.1.85). Catalysed by fatty acid synthase, animal type: FASN; 3-oxoacyl-[acyl-carrier-protein] synthase II: OXSM.
Step 26: 3-Oxohexadecanoyl-[acp] <=> (3R)-3-Hydroxypalmitoyl-[acyl-carrier protein]. (3R)-3-Hydroxypalmitoyl-[acyl-carrier protein] + NADP+ <=> 3-Oxohexadecanoyl-[acp] + NADPH + H+ (R04543, EC 2.3.1.85, 1.1.1.-). Catalysed by fatty acid synthase, animal type: FASN; carbonyl reductase 4 / 3-oxoacyl-[acyl-carrier protein] reductase beta subunit: CBR4.
Step 27: (3R)-3-Hydroxypalmitoyl-[acyl-carrier protein] <=> trans-Hexadec-2-enoyl-[acp]. (3R)-3-Hydroxypalmitoyl-[acyl-carrier protein] <=> trans-Hexadec-2-enoyl-[acp] + H2O (R04544, EC 2.3.1.85, 4.2.1.-). Catalysed by fatty acid synthase, animal type: FASN; 3-hydroxyacyl-thioester dehydratase, animal type: HTD2.
Step 28: trans-Hexadec-2-enoyl-[acp] <=> Hexadecanoyl-[acp]. Hexadecanoyl-[acp] + NADP+ <=> trans-Hexadec-2-enoyl-[acp] + NADPH + H+ (R04970, EC 2.3.1.85, 1.3.1.-). Catalysed by fatty acid synthase, animal type: FASN; mitochondrial enoyl-[acyl-carrier protein] reductase / trans-2-enoyl-CoA reductase: MECR.

Fatty acid biosynthesis, initiation (module M00082, complete in this genome):
Step 1: Acetyl-CoA <=> Malonyl-CoA. ATP + Acetyl-CoA + HCO3- <=> ADP + Orthophosphate + Malonyl-CoA (R00742, EC 6.4.1.2). Catalysed by acetyl-CoA carboxylase / biotin carboxylase 2: ACACB (118857445); acetyl-CoA carboxylase / biotin carboxylase 1: ACACA (118845422).
Step 2: Malonyl-CoA => Malonyl-[acyl-carrier protein]. Malonyl-CoA + Acyl-carrier protein <=> CoA + Malonyl-[acyl-carrier protein] (R01626, EC 2.3.1.39, 2.3.1.85). Catalysed by [acyl-carrier-protein] S-malonyltransferase: MCAT (118851601); fatty acid synthase, animal type: FASN.
Step 3: From the substrate of step 1: Acetyl-CoA => Acetyl-[acyl-carrier protein]. Acetyl-CoA + Acyl-carrier protein <=> CoA + Acetyl-[acyl-carrier protein] (R01624, EC 2.3.1.85). Catalysed by fatty acid synthase, animal type: FASN.
Step 4: Acetyl-[acyl-carrier protein] + Malonyl-[acyl-carrier protein] => Acetoacetyl-[acp]. Reaction R04355 (FASN, OXSM), as in step 1 of module M00083.

Further reactions:
  Hexadecanoic acid => Palmitoyl-CoA. ATP + Hexadecanoic acid + CoA <=> AMP + Palmitoyl-CoA + Diphosphate (R01280, EC 6.2.1.3). Catalysed by long-chain-fatty-acid---CoA ligase: ACSL5 (118828122), ACSL4 (118833012), ACSL6 (118843103), ACSL3 (118845992), 118854012, 118854013, 118854049, 118854050; long-chain-fatty-acid---CoA ligase: ACSBG1 (118829459), ACSBG2 (118850819), 118850850.
  Acyl-[acyl-carrier protein] + Malonyl-[acyl-carrier protein] => 3-Oxoacyl-[acyl-carrier protein]. Acyl-[acyl-carrier protein] + Malonyl-[acyl-carrier protein] <=> 3-Oxoacyl-[acyl-carrier protein] + CO2 + Acyl-carrier protein (R02768, EC 2.3.1.179). Catalysed by 3-oxoacyl-[acyl-carrier-protein] synthase II: OXSM.
  3-Oxoacyl-[acyl-carrier protein] <=> (3R)-3-Hydroxyacyl-[acyl-carrier protein]. (3R)-3-Hydroxyacyl-[acyl-carrier protein] + NADP+ <=> 3-Oxoacyl-[acyl-carrier protein] + NADPH + H+ (R02767, EC 1.1.1.-). Catalysed by carbonyl reductase 4 / 3-oxoacyl-[acyl-carrier protein] reductase beta subunit: CBR4.
  (3R)-3-Hydroxyacyl-[acyl-carrier protein] <=> trans-2,3-Dehydroacyl-[acyl-carrier protein]. (3R)-3-Hydroxyacyl-[acyl-carrier protein] <=> trans-2,3-Dehydroacyl-[acyl-carrier protein] + H2O (R10208, EC 4.2.1.-). Catalysed by 3-hydroxyacyl-thioester dehydratase, animal type: HTD2.
  trans-2,3-Dehydroacyl-[acyl-carrier protein] <=> Acyl-[acyl-carrier protein]. Acyl-[acyl-carrier protein] + NADP+ <=> trans-2,3-Dehydroacyl-[acyl-carrier protein] + NADPH + H+ (R01404, EC 1.3.1.-). Catalysed by fatty acid synthase, animal type: FASN; mitochondrial enoyl-[acyl-carrier protein] reductase / trans-2-enoyl-CoA reductase: MECR.
  Hexadecanoyl-[acp] + Malonyl-[acyl-carrier protein] => 3-Oxostearoyl-[acp]. Hexadecanoyl-[acp] + Malonyl-[acyl-carrier protein] <=> 3-Oxostearoyl-[acp] + Acyl-carrier protein + CO2 (R07762, EC 2.3.1.179). Catalysed by 3-oxoacyl-[acyl-carrier-protein] synthase II: OXSM.
  Octanoyl-[acp] => Octanoic acid. Octanoyl-[acp] + H2O <=> Acyl-carrier protein + Octanoic acid (R08157, EC 3.1.2.21). Catalysed by medium-chain acyl-[acyl-carrier-protein] hydrolase: OLAH (118850879).
  Decanoyl-[acp] => Decanoic acid. Decanoyl-[acp] + H2O <=> Acyl-carrier protein + Decanoic acid (R08158, EC 3.1.2.21). Catalysed by medium-chain acyl-[acyl-carrier-protein] hydrolase: OLAH.
  Dodecanoyl-[acyl-carrier protein] => Dodecanoic acid. Dodecanoyl-[acyl-carrier protein] + H2O <=> Acyl-carrier protein + Dodecanoic acid (R04014, EC 3.1.2.21). Catalysed by medium-chain acyl-[acyl-carrier-protein] hydrolase: OLAH.
  Tetradecanoyl-[acp] => Tetradecanoic acid. Tetradecanoyl-[acp] + H2O <=> Acyl-carrier protein + Tetradecanoic acid (R08159, EC 3.1.2.14). Catalysed by fatty acid synthase, animal type: FASN.
  Hexadecanoyl-[acp] => Hexadecanoic acid. Hexadecanoyl-[acp] + H2O <=> Acyl-carrier protein + Hexadecanoic acid (R01706, EC 2.3.1.85). Catalysed by fatty acid synthase, animal type: FASN.
  Malonyl-CoA + Acetyl-CoA => Long-chain fatty acid. Acetyl-CoA + n Malonyl-CoA + 2n NADPH + 2n H+ <=> Long-chain fatty acid + n CO2 + 2n NADP+ + (n+1) CoA + n H2O (R05188, EC 2.3.1.85). Catalysed by fatty acid synthase, animal type: FASN.
  Long-chain fatty acid => Long-chain acyl-CoA. ATP + Long-chain fatty acid + CoA <=> AMP + Diphosphate + Long-chain acyl-CoA (R00390, EC 6.2.1.3). Catalysed by long-chain-fatty-acid---CoA ligase: ACSL5, ACSL4, ACSL6, ACSL3, 118854012, 118854013, 118854049, 118854050; long-chain-fatty-acid---CoA ligase: ACSBG1, ACSBG2, 118850850.
  Malonate => Malonyl-CoA. ATP + Malonate + CoA <=> AMP + Diphosphate + Malonyl-CoA (R12300, EC 6.2.1.76, 6.2.1.-). Catalysed by malonyl-CoA/methylmalonyl-CoA synthetase: ACSF3 (118844590).
  Long-chain acyl-[acyl-carrier protein] => Long-chain fatty acid. Long-chain acyl-[acyl-carrier protein] + H2O <=> Acyl-carrier protein + Long-chain fatty acid (R12329, EC 3.1.2.21). Catalysed by medium-chain acyl-[acyl-carrier-protein] hydrolase: OLAH.

Other genes on the map:
  HSD17B8 (118856108): 17beta-estradiol 17-dehydrogenase / 3alpha(17beta)-hydroxysteroid dehydrogenase (NAD+) / 3-oxoacyl-[acyl-carrier protein] reductase alpha subunit [K13370; EC 1.1.1.62, 1.1.1.239]

Modules complete in this genome:
  beta-Oxidation, acyl-CoA synthesis (M00086)
  Fatty acid biosynthesis, initiation (M00082)
  Fatty acid biosynthesis, elongation (M00083)
  Fatty acid biosynthesis in mitochondria, animals (M00873)
